FMN biosynthesis in Pygoscelis adeliae

Class: Cofactor biosynthesis. Proteins placed by automatic annotation (unreviewed entries).

Sub-pathway: FMN from riboflavin (ATP route)
Step 1 of 1: riboflavin kinase (EC 2.7.1.26). Genes: AS28_10943 (A0A093RGD4)
  riboflavin + ATP = FMN + ADP + H(+) [RHEA:14357]
